Organism: Snodgrassella alvi. Proteins placed by automatic annotation (unreviewed entries).

Member: dTDP-4-dehydrorhamnose 3,5-epimerase (EC 5.1.3.13). Genes: BHC54_01800 (A0A2N9X9I4)
  dTDP-4-dehydro-6-deoxy-alpha-D-glucose = dTDP-4-dehydro-beta-L-rhamnose [RHEA:16969]
Member: dTDP-4-dehydrorhamnose reductase (EC 1.1.1.133). Genes: BHC54_05070 (A0A2N9X7A4)
  dTDP-beta-L-rhamnose + NADP(+) = dTDP-4-dehydro-beta-L-rhamnose + NADPH + H(+) [RHEA:21796]

Pathway: dTDP-L-rhamnose biosynthesis (carbohydrate biosynthesis) in Snodgrassella alvi.
